Lipoprotein biosynthesis (diacylglyceryl transfer) in Desulfovibrio piger

Class: Protein modification. Proteins placed by automatic annotation (unreviewed entries).

Member: phosphatidylglycerol--prolipoprotein diacylglyceryl transferase (EC 2.5.1.145). Genes: lgt (DESPIGER_1563, A0A1K1LFB1)
  L-cysteinyl-[prolipoprotein] + a 1,2-diacyl-sn-glycero-3-phospho-(1'-sn-glycerol) = an S-1,2-diacyl-sn-glyceryl-L-cysteinyl-[prolipoprotein] + sn-glycerol 1-phosphate + H(+) [RHEA:56712]
